Organism: Avicennia marina
Source: MapMan bin assignment (PLAZA 5.0)

Component (1):
MSTRG.5953

Component (1):
MSTRG.5199

MapMan bin: Carbohydrate metabolism > starch metabolism > biosynthesis > ISA1-ISA2 isoamylase-type starch debranching complex
Identifier: 3.2.2.6
Parent bin: Carbohydrate metabolism > starch metabolism > biosynthesis
Child terms with annotated genes: Carbohydrate metabolism > starch metabolism > biosynthesis > ISA1-ISA2 isoamylase-type starch debranching complex > component ISA1 (1); Carbohydrate metabolism > starch metabolism > biosynthesis > ISA1-ISA2 isoamylase-type starch debranching complex > component ISA2 (1)
